GMP biosynthesis in Amygdalobacter nucleatus

Class: Purine metabolism. Proteins placed by automatic annotation (unreviewed entries).

Sub-pathway: GMP from XMP (L-Gln route)
Step 1 of 1: GMP synthase (glutamine-hydrolyzing) (EC 6.3.5.2). Genes: guaA (HMPREF1872_00506, A0A133YFR3)
  XMP + L-glutamine + ATP + H2O = GMP + L-glutamate + AMP + diphosphate + 2 H(+) [RHEA:11680]
